MapMan bin: Protein translocation > nucleus > nucleocytoplasmic transport > nuclear pore complex (NPC) > inner ring
Species: Triticum turgidum
Database: MapMan bin assignment (PLAZA 5.0)
Identifier: 23.5.1.1.2
Parent bin: Protein translocation > nucleus > nucleocytoplasmic transport > nuclear pore complex (NPC)
Child terms with annotated genes: Protein translocation > nucleus > nucleocytoplasmic transport > nuclear pore complex (NPC) > inner ring > scaffold nucleoporin (NUP205) (2); Protein translocation > nucleus > nucleocytoplasmic transport > nuclear pore complex (NPC) > inner ring > scaffold nucleoporin (NUP188) (2); Protein translocation > nucleus > nucleocytoplasmic transport > nuclear pore complex (NPC) > inner ring > scaffold nucleoporin (NUP155) (2); Protein translocation > nucleus > nucleocytoplasmic transport > nuclear pore complex (NPC) > inner ring > scaffold nucleoporin (CPR5) (4)

Protein translocation > nucleus > nucleocytoplasmic transport > nuclear pore complex (NPC) > inner ring > scaffold nucleoporin (NUP205) (2):
TRITD6Av1G076030, TRITD6Bv1G086170

Protein translocation > nucleus > nucleocytoplasmic transport > nuclear pore complex (NPC) > inner ring > scaffold nucleoporin (NUP188) (2):
TRITD7Av1G047310, TRITD7Bv1G021260

Protein translocation > nucleus > nucleocytoplasmic transport > nuclear pore complex (NPC) > inner ring > scaffold nucleoporin (NUP155) (2):
TRITD4Bv1G145070, TRITD4Av1G025000

Protein translocation > nucleus > nucleocytoplasmic transport > nuclear pore complex (NPC) > inner ring > scaffold nucleoporin (CPR5) (4):
TRITD6Av1G197280, TRITD3Bv1G234590, TRITD6Bv1G191310, TRITD3Av1G243180
